Urea cycle in Helicobacter canadensis MIT 98 5491
Subsystem of AGORA2 Helicobacter canadensis MIT 98 5491, a genome-scale metabolic model of Helicobacter canadensis MIT 98 5491, version 2.01. It holds 6 reactions and 6 genes.
Reactions are grouped by the subsystem they have in other AGORA2 strains.

1. N-acetylglutamate synthase (ACGS), EC 2.3.1.1
   Acetyl-CoA + L-glutamate => N-acetyl-L-glutamate(2-) + Coenzyme A + proton  (cytoplasm)
   Genes: 537970.9.1302_19_1.peg or 537970.9.1302_19_1.peg or 537970.9.344_1.peg
   MetaNetX MNXR30582

2. Acetylornithine deacetylase, reversible (ACODAr), EC 3.5.1.14, 3.5.1.16
   N(2)-acetyl-L-ornithine + Water <=> Acetate + Ornithine  (cytoplasm)
   Genes: 537970.9.490.peg
   MetaNetX MNXR30607

3. ornithine carbamoyltransferase (OCBT), EC 2.1.3.3
   Carbamoyl phosphate + Ornithine <=> L-citrulline + proton + hydrogenphosphate  (cytoplasm)
   Genes: 537970.9.999_21.peg
   MetaNetX MNXR51003

4. N-acetyl-g-glutamyl-phosphate reductase (AGPR), EC 1.2.1.38
   2-acetamido-5-oxopentanoate + Nicotinamide adenine dinucleotide phosphate + hydrogenphosphate <=> N-acetyl-L-gamma-glutamyl phosphate(3-) + proton + Nicotinamide adenine dinucleotide phosphate - reduced  (cytoplasm)
   Genes: 537970.9.302.peg
   MetaNetX MNXR571

5. L-Glutamate 5-Semialdehyde Dehydratase (Spontaneous) (G5SADs)
   L-Glutamate 5-semialdehyde => 1-Pyrroline-5-carboxylate + Water + proton  (cytoplasm)
   Rhea 28237; KEGG R03314; MetaNetX MNXR99897

6. Spermidine Synthase (SPMS), EC 2.5.1.16
   S-Adenosylmethioninamine + Putrescine => 5-Methylthioadenosine + proton + Spermidine  (cytoplasm)
   Genes: 537970.15.peg.385
   KEGG R01920; MetaNetX MNXR95860